Benzoate degradation in Micrococcus luteus RIT304
Subsystem of AGORA2 Micrococcus luteus RIT304, a genome-scale metabolic model of Micrococcus luteus RIT304, version 2.01. It holds 4 reactions and 5 genes.
Reactions are grouped by the subsystem they have in other AGORA2 strains.

1. protocatechuate 3,4-dioxygenase, EC 1.13.11.3
   Protocatechuate + O2 → 3-Carboxy-cis,cis-muconate + 2 proton  (cytoplasm)
   Genes: Micrococcus_luteus_RIT304__.RAST.CDS.1282 or Micrococcus_luteus_RIT304__.RAST.CDS.1283

2. 2-Carboxy-2,5-dihydro-5-oxofuran-2-acetate lyase (decyclizing), EC 5.5.1.2
   2-Carboxy-2,5-dihydro-5-oxofuran-2-acetate ⇌ 3-Carboxy-cis,cis-muconate + proton  (cytoplasm)
   Genes: Micrococcus_luteus_RIT304__.RAST.CDS.1281

3. 4-carboxymuconolactone decarboxylase, EC 4.1.1.44
   2-Carboxy-2,5-dihydro-5-oxofuran-2-acetate + proton → 5-Oxo-4,5-dihydrofuran-2-acetate + Carbon dioxide  (cytoplasm)
   Genes: Micrococcus_luteus_RIT304__.RAST.CDS.1605

4. 3-oxoadipate enol-lactone hydrolase, EC 3.1.1.24
   5-Oxo-4,5-dihydrofuran-2-acetate + Water → 3-Oxoadipate + proton  (cytoplasm)
   Genes: Micrococcus_luteus_RIT304__.RAST.CDS.1280

Genes: Micrococcus_luteus_RIT304__.RAST.CDS.1282, Micrococcus_luteus_RIT304__.RAST.CDS.1283, Micrococcus_luteus_RIT304__.RAST.CDS.1605, Micrococcus_luteus_RIT304__.RAST.CDS.1280, Micrococcus_luteus_RIT304__.RAST.CDS.1281